Ribosome - Companilactobacillus futsaii
KEGG pathway lft03010
Organism: Companilactobacillus futsaii (Prokaryotes > Bacteria > Bacilli > Companilactobacillus)
Genes are placed on KEGG's reference pathway by orthology. The organism may not use every step.
Class: Genetic Information Processing > Translation

[Genes]
  rpsB (FG051_05160): 30S ribosomal protein S2 [K02967]
  rpsC (FG051_10130): 30S ribosomal protein S3 [K02982]
  rpsD (FG051_07635): 30S ribosomal protein S4 [K02986]
  FG051_10075: 30S ribosomal protein S5 [K02988]
  FG051_00035: 30S ribosomal protein S6 [K02990]
  rpsG (FG051_10180): 30S ribosomal protein S7 [K02992]
  rpsH (FG051_10090): 30S ribosomal protein S8 [K02994]
  rpsI (FG051_09995): 30S ribosomal protein S9 [K02996]
  rpsJ (FG051_10165): 30S ribosomal protein S10 [K02946]
  rpsK (FG051_10035): 30S ribosomal protein S11 [K02948]
  FG051_10185: 30S ribosomal protein S12 [K02950]
  rpsM (FG051_10040): 30S ribosomal protein S13 [K02952]
  rpsN (FG051_09890): 30S ribosomal protein S14 [K02954]
  FG051_10095: type Z 30S ribosomal protein S14 [K02954]
  rpsN (FG051_10720): 30S ribosomal protein S14 [K02954]
  rpsO (FG051_07335): 30S ribosomal protein S15 [K02956]
  rpsP (FG051_05025): 30S ribosomal protein S16 [K02959]
  rpsQ (FG051_10115): 30S ribosomal protein S17 [K02961]
  rpsR (FG051_00045): 30S ribosomal protein S18 [K02963]
  rpsS (FG051_10140): 30S ribosomal protein S19 [K02965]
  FG051_07340: 30S ribosomal protein S20 [K02968]
  FG051_06105: 30S ribosomal protein S21 [K02970]
  FG051_09565: 50S ribosomal protein L1 [K02863]
  rplB (FG051_10145): 50S ribosomal protein L2 [K02886]
  FG051_10160: 50S ribosomal protein L3 [K02906]
  rplD (FG051_10155): 50S ribosomal protein L4 [K02926]
  rplE (FG051_10100): 50S ribosomal protein L5 [K02931]
  FG051_10085: 50S ribosomal protein L6 [K02933]
  FG051_09555: 50S ribosomal protein L7/L12 [K02935]
  FG051_00065: 50S ribosomal protein L9 [K02939]
  FG051_09560: 50S ribosomal protein L10 [K02864]
  rplK (FG051_09570): 50S ribosomal protein L11 [K02867]
  rplM (FG051_10000): 50S ribosomal protein L13 [K02871]
  rplN (FG051_10110): 50S ribosomal protein L14 [K02874]
  FG051_10065: 50S ribosomal protein L15 [K02876]
  rplP (FG051_10125): 50S ribosomal protein L16 [K02878]
  FG051_10025: 50S ribosomal protein L17 [K02879]
  FG051_10080: 50S ribosomal protein L18 [K02881]
  FG051_05040: 50S ribosomal protein L19 [K02884]
  rplT (FG051_04630): 50S ribosomal protein L20 [K02887]
  rplU (FG051_04825): 50S ribosomal protein L21 [K02888]
  FG051_10135: 50S ribosomal protein L22 [K02890]
  FG051_10150: 50S ribosomal protein L23 [K02892]
  rplX (FG051_10105): 50S ribosomal protein L24 [K02895]
  FG051_04835: 50S ribosomal protein L27 [K02899]
  FG051_04970: 50S ribosomal protein L28 [K02902]
  FG051_10120: 50S ribosomal protein L29 [K02904]
  rpmD (FG051_10070): 50S ribosomal protein L30 [K02907]
  FG051_10345: type
  rpmF (FG051_06855): 50S ribosomal protein L32 [K02911]
  rpmG (FG051_04740): 50S ribosomal protein L33 [K02913]
  rpmG (FG051_09585): 50S ribosomal protein L33 [K02913]
  FG051_12740: 50S ribosomal protein L34 [K02914]
  rpmI (FG051_04625): 50S ribosomal protein L35 [K02916]
  rpmJ (FG051_10045): 50S ribosomal protein L36 [K02919]
  FG051_00135: 16S ribosomal RNA [K01977]
  FG051_01080: 16S ribosomal RNA [K01977]
  FG051_03950: 16S ribosomal RNA [K01977]
  FG051_09095: 16S ribosomal RNA [K01977]
  FG051_00140: 23S ribosomal RNA [K01980]
  FG051_01095: 23S ribosomal RNA [K01980]
  FG051_03965: 23S ribosomal RNA [K01980]
  FG051_09090: 23S ribosomal RNA [K01980]
  rrf (FG051_00145): 5S ribosomal RNA [K01985]
  rrf (FG051_01100): 5S ribosomal RNA [K01985]
  rrf (FG051_03970): 5S ribosomal RNA [K01985]
  rrf (FG051_09085): 5S ribosomal RNA [K01985]
